Organism: Saccharomyces cerevisiae

Inferred computationally, by protein orthology, from the curated human pathway; names of forms and residue numbers follow that pathway's proteins.

Steps:

1. PTEN dephosphorylates PIP3
Equation: PIP3 [plasma membrane] + H2O [cytosol] → Pi [cytosol] + PIP2 [plasma membrane]
Catalyst: TEP1 [cytosol], phosphatidylinositol-3,4,5-trisphosphate 3-phosphatase activity (EC 3.1.3.67)
Where:
  PIP3 = 1-phosphatidyl-1D-myo-inositol 3,4,5-trisphosphate(7-)
  PIP2 = 1-phosphatidyl-1D-myo-inositol 4,5-bisphosphate(5-)
PMID: 8681945, 12808147, 10555148, 9593664, 9811831
Follows, from another pathway: PI(3,4)P2 is phosphorylated to PI(3,4,5)P3 by PIP5K1A-C at the plasma membrane
Leads on, in another pathway, to: PI(4,5)P2 is hydrolysed to I(1,4,5)P3 and DAG by tethered PLC[1] at the plasma membrane; PI(4,5)P2 is hydrolysed to I(1,4,5)P3 and DAG by cytosolic PLC[2] at the plasma membrane; PI(4,5)P2 is dephosphorylated to PI4P by SYNJ/INPP5[1] at the plasma membrane; PI(4,5)P2, PI(3,4)P2 and PI(3,4,5)P3 are dephosphorylated to PI5P, PI3P and PI(3,4)P by INPP5F at the endosome membrane

Members (sub-pathways included) (8): MSS4, PPH21, PPH22, RTS1, SCH9, TEP1, TPD3, YPK1

Name of the pathway: Negative regulation of the PI3K/AKT network
Reactome R-SCE-199418

Part of: PI3K/AKT Signaling
Sub-pathways:
- PI5P, PP2A and IER3 Regulate PI3K/AKT Signaling